Sulfur relay system - Candidatus Nitrosotenuis cloacae
KEGG pathway tah04122
Organism: Candidatus Nitrosotenuis cloacae (Prokaryotes > Archaea > Nitrososphaerota > Nitrosotenuis)
Projected from a reference pathway through KEGG orthologs, so not all of it need apply to this organism.
Class: Genetic Information Processing > Folding, sorting and degradation

Ubiquitin and ubiquitin-like proteins (Ubls) are signalling messengers that control many cellular functions, such as cell proliferation, apoptosis, and DNA repair. It is suggested that Ub-protein modification evolved from prokaryotic sulfurtransfer systems. Molybdenum cofactor (Moco) and thiamin are sulfur-containing cofactors whose biosynthesis includes a key sulfur transfer step that uses unique sulfur carrier proteins, MoaD and ThiS. Ubiquitin, MoaD, and ThiS are all structurally related proteins whose C-termini are activated through adenylation by homologous E1-like enzymes. s2T biosynthesis may share similar chemistry with Moco and thiamin synthesis. In Saccharomyces cerevisiae, Urm1 and Uba4 function as part of a ubl protein conjugation system, though they have sequence homology to bacterial sulfur-transfer enzymes and the ability to function in sulfur transfer.

Interactions and regulation (reference wiring, genes placed by orthology)
SU86_004245 [iscS] activates SU86_005665 [TST] group (SU86_005665 [TST], SU86_003845 [TST], SU86_003860 [TST], SU86_002795 [TST]).
SU86_004245 [iscS] activates SU86_002835 [tusA].
SU86_004245 [iscS] activates SU86_004555 [moeB].

Genes
SU86_004245: cysteine desulfurase [K04487; EC 2.8.1.7]
SU86_005665: sulfurtransferase [K01011; EC 2.8.1.1, 2.8.1.2]
SU86_003845: thiosulfate sulfurtransferase [K01011; EC 2.8.1.1, 2.8.1.2]
SU86_003860: sulfurtransferase [K01011; EC 2.8.1.1, 2.8.1.2]
SU86_002795: sulfurtransferase [K01011; EC 2.8.1.1, 2.8.1.2]
SU86_002835: hypothetical protein [K04085; EC 2.8.1.-]
SU86_006290: tRNA (5-methylaminomethyl-2-thiouridylate)-methyltransferase [K00566; EC 2.8.1.13]
SU86_004555: 4-methyl-5(B-hydroxyethyl)-thiazole monophosphate biosynthesis protein [K21029; EC 2.7.7.80]
SU86_000095: peptidase [K21140; EC 3.13.1.6]
